L-phenylalanine biosynthesis in Oleispira antarctica RB-8

Class: Amino-acid biosynthesis. Proteins placed by automatic annotation (unreviewed entries).

Sub-pathway: phenylpyruvate from prephenate
Step 1 of 1: prephenate dehydratase (EC 4.2.1.51). Genes: OLEAN_C21510 (R4YN18)
  prephenate + H(+) = 3-phenylpyruvate + CO2 + H2O [RHEA:21648]
Step 1 of 1: prephenate dehydratase (EC 4.2.1.51); chorismate mutase (EC 5.4.99.5). Genes: OLEAN_C13910 (R4YLL3)
  prephenate + H(+) = 3-phenylpyruvate + CO2 + H2O [RHEA:21648]
  chorismate = prephenate [RHEA:13897]
